Organism: Vreelandella sulfidaeris. Proteins placed by automatic annotation (unreviewed entries).

Member: D-glycero-beta-D-manno-heptose 1-phosphate adenylyltransferase (EC 2.7.7.70); D-glycero-beta-D-manno-heptose-7-phosphate kinase (EC 2.7.1.167). Genes: hldE (DQ400_13380, A0A365TM71)
  D-glycero-beta-D-manno-heptose 1-phosphate + ATP + H(+) = ADP-D-glycero-beta-D-manno-heptose + diphosphate [RHEA:27465]
  D-glycero-beta-D-manno-heptose 7-phosphate + ATP = D-glycero-beta-D-manno-heptose 1,7-bisphosphate + ADP + H(+) [RHEA:27473]
Member: lipid IVA 3-deoxy-D-manno-octulosonic acid transferase (EC 2.4.99.12). Genes: DQ400_13385 (A0A365TPE0)
  lipid IVA (E. coli) + CMP-3-deoxy-beta-D-manno-octulosonate = alpha-Kdo-(2->6)-lipid IVA (E. coli) + CMP + H(+) [RHEA:28066]
Member: 3-deoxy-D-manno-octulosonic acid kinase (EC 2.7.1.166). Genes: kdkA (DQ400_13370, A0A365TLS6)
  an alpha-Kdo-(2->6)-lipid IVA + ATP = a 4-O-phospho-alpha-Kdo-(2->6)-lipid IVA + ADP + H(+) [RHEA:74271]

Pathway: LPS core biosynthesis (bacterial outer membrane biogenesis) in Vreelandella sulfidaeris.
